One subsystem of ecModel (Yeast-Species-GEMs, ec_Zygosaccharomyces_rouxii_GEM), a genome-scale metabolic model of Zygosaccharomyces rouxii: 4 reactions and 4 genes.

reaction | equation | compartment | EC | gene rule | PMID
glutamate dehydrogenase (NADP) | 2-oxoglutarate + ammonium + H+ + NADPH → H2O + L-glutamate + NADP(+) | cytoplasm | 1.4.1.4 | ZYRO0C00396g [C5DSI5_ZYGRC] | -
glutamate dehydrogenase (NAD) (No1) | H2O + L-glutamate + NAD + 1.1574e-05 prot_C5DTM8 → 2-oxoglutarate + ammonium + H+ + NADH | cytoplasm | - | C5DTM8_ZYGRC | -
glutamate synthase (NADH2) | 2-oxoglutarate + H+ + L-glutamine + NADH → 2 L-glutamate + NAD | cytoplasm | 1.4.1.14 | C5DQS4_ZYGRC | -
glutamine synthetase (No1) | ammonium + ATP + L-glutamate + 3.9124e-05 prot_C5E113 → ADP + H+ + L-glutamine + phosphate | cytoplasm | - | C5E113_ZYGRC | -

Subsystem: Nitrogen metabolism